Bacterial secretion system - Novilysobacter avium
KEGG pathway lavi03070
Organism: Novilysobacter avium (Prokaryotes > Bacteria > other Gammaproteobacteria > Novilysobacter)
Genes are placed on KEGG's reference pathway by orthology. The organism may not use every step.
Class: Environmental Information Processing > Membrane transport

Gram-negative bacteria secrete a wide range of proteins whose functions include biogenesis of organelles, such as pilli and flagella, nutrient acquisition, virulence, and efflux of drugs and other toxins. Six distinct secretion systems have been shown to mediate protein export through the inner and outer membranes of Gram-negative bacteria. These pathways are highly conserved throughout the Gram-negative bacterial species. In Gram-positive bacteria, secreted proteins are commonly translocated across the single membrane by the Sec pathway or the two-arginine (Tat) pathway.

Genes:
INQ42_00265: type VI secretion system tip protein VgrG [K11904]
secB (INQ42_00470): protein-export chaperone SecB [K03071]
tssM (INQ42_00530): type VI secretion system membrane subunit TssM [K11891]
INQ42_00745: DotU family type IV/VI secretion system protein [K11892]
tssJ (INQ42_00755): type VI secretion system lipoprotein TssJ [K11906]
INQ42_00775: type VI secretion system tube protein Hcp [K11903]
tssH (INQ42_00795): type VI secretion system ATPase TssH [K11907]
INQ42_02040: TolC family outer membrane protein [K12340]
gspE (INQ42_02250): type II secretion system ATPase GspE [K02454; EC 7.4.2.8]
INQ42_02255: type II secretion system F family protein [K02455]
gspG (INQ42_02260): type II secretion system major pseudopilin GspG [K02456]
INQ42_02265: GspH/FimT family pseudopilin [K02457]
INQ42_02270: prepilin-type N-terminal cleavage/methylation domain-containing protein [K02458]
INQ42_02275: prepilin-type N-terminal cleavage/methylation domain-containing protein [K02459]
INQ42_02280: general secretion pathway protein GspK [K02460]
INQ42_02285: PilN domain-containing protein [K02461]
INQ42_02290: general secretion pathway protein GspM [K02462]
gspD (INQ42_02300): type II secretion system secretin GspD [K02453]
secE (INQ42_02495): preprotein translocase subunit SecE [K03073]
secY (INQ42_02660): preprotein translocase subunit SecY [K03076]
ffh (INQ42_04360): signal recognition particle protein [K03106; EC 3.6.5.4]
INQ42_04530: FliI/YscN family ATPase [K03224; EC 7.4.2.8]
INQ42_04535: hypothetical protein [K03223]
sctJ (INQ42_04545): type III secretion inner membrane ring lipoprotein SctJ [K03222]
sctV (INQ42_04565): type III secretion system export apparatus subunit SctV [K03230]
sctQ (INQ42_04585): type III secretion system cytoplasmic ring protein SctQ [K03225]
INQ42_04590: EscR/YscR/HrcR family type III secretion system export apparatus protein [K03226]
sctS (INQ42_04595): type III secretion system export apparatus subunit SctS [K03227]
sctT (INQ42_04600): type III secretion system export apparatus subunit SctT [K03228]
sctU (INQ42_04605): type III secretion system export apparatus subunit SctU [K03229]
ftsY (INQ42_04715): signal recognition particle-docking protein FtsY [K03110]
yajC (INQ42_04775): preprotein translocase subunit YajC [K03210]
secD (INQ42_04780): protein translocase subunit SecD [K03072]
secF (INQ42_04785): protein translocase subunit SecF [K03074]
secG (INQ42_07980): preprotein translocase subunit SecG [K03075]
INQ42_08200: protein kinase [K11912; EC 2.7.11.1]
INQ42_08545: TolC family protein [K12340]
INQ42_09830: type VI secretion system tip protein VgrG [K11904]
secA (INQ42_09895): preprotein translocase subunit SecA [K03070; EC 7.4.2.8]
INQ42_10685: type II secretion system F family protein [K02455]
tadA (INQ42_10690): Flp pilus assembly complex ATPase component TadA [K02454; EC 7.4.2.8]
tatA (INQ42_12035): Sec-independent protein translocase subunit TatA [K03116]
tatB (INQ42_12040): twin-arginine translocase subunit TatB [K03117]
tatC (INQ42_12045): twin-arginine translocase subunit TatC [K03118]
yidC (INQ42_12825): membrane protein insertase YidC [K03217]

Compounds on the reference map, across all species:
ATP
